# Methane metabolism - Sediminicurvatus halobius
KEGG pathway shai00680
Organism: Sediminicurvatus halobius (Prokaryotes > Bacteria > other Gammaproteobacteria > Sediminicurvatus)
Genes are placed on KEGG's reference pathway by orthology. The organism may not use every step.
Class: Metabolism > Energy metabolism

Methane is metabolized principally by methanotrophs and methanogens in the global carbon cycle. Methanotrophs consume methane as the only source of carbon, while methanogens produce methane as a metabolic byproduct. Methylotrophs, which are microorganisms that can obtain energy for growth by oxidizing one-carbon compounds, such as methanol and methane, are situated between methanotrophs and methanogens. Methanogens can obtain energy for growth by converting a limited number of substrates to methane under anaerobic conditions. Three types of methanogenic pathways are known: CO2 to methane, methanol to methane, and acetate to methane. Methanogens use 2-mercaptoethanesulfonate (CoM; coenzyme M) as the terminal methyl carrier in methanogenesis and have four enzymes for CoM biosynthesis. Coenzyme B-Coenzyme M heterodisulfide reductase (Hdr), requiring for the final reaction steps of methanogenic pathway, is divided into two types: cytoplasmic HdrABC in most methanogens and membrane-bound HdrED in Methanosarcina species. In methanotrophs and methyltrophs methane is oxidized to form formaldehyde, which is at the diverging point for further oxidation to CO2 for energy source and assimilation for biosynthesis. There are three pathways that convert formaldehyde to C2 or C3 compounds: serine pathway, ribulose monophosphate pathway, and xylulose monophosphate pathway. The first two pathways are found in prokaryotes and the third is found in yeast. As a special case of methylotrophs, various amines can be used as carbon sources in trimethylamine metabolism.

[Serine biosynthesis, glycerate-3P => serine (module M00020, complete in this genome)]
(1) 3-Phospho-D-glycerate => 3-Phosphonooxypyruvate. 3-Phospho-D-glycerate + NAD+ <=> 3-Phosphonooxypyruvate + NADH + H+ (R01513, EC 1.1.1.95). Catalysed by D-3-phosphoglycerate dehydrogenase / 2-oxoglutarate reductase: LMH63_08410.
(2) 3-Phosphonooxypyruvate => O-Phospho-L-serine. O-Phospho-L-serine + 2-Oxoglutarate <=> 3-Phosphonooxypyruvate + L-Glutamate (R04173, EC 2.6.1.52). Catalysed by phosphoserine aminotransferase: serC (LMH63_08405).
(3) O-Phospho-L-serine => L-Serine. O-Phospho-L-serine + H2O <=> L-Serine + Orthophosphate (R00582, EC 3.1.3.3). Catalysed by phosphoserine phosphatase: serB (LMH63_05355); phosphoserine / homoserine phosphotransferase: thrH (LMH63_09620).

[Formaldehyde assimilation, serine pathway (module M00346, partly present)]
(1) Glycine => L-Serine. 5,10-Methylenetetrahydrofolate + Glycine + H2O <=> Tetrahydrofolate + L-Serine (R00945, EC 2.1.2.1). Catalysed by glycine hydroxymethyltransferase: LMH63_14640.
(2) L-Serine => Hydroxypyruvate. L-Serine + Glyoxylate <=> Hydroxypyruvate + Glycine (R00588, EC 2.6.1.45). Catalysed by alanine-glyoxylate transaminase / serine-glyoxylate transaminase / serine-pyruvate transaminase: LMH63_17910.
(3) Hydroxypyruvate => D-Glycerate. D-Glycerate + NAD+ <=> Hydroxypyruvate + NADH + H+ (R01388, EC 1.1.1.29). Catalysed by glycerate dehydrogenase: LMH63_11370.
(4) D-Glycerate => 2-Phospho-D-glycerate. D-Glycerate + ATP <=> 2-Phospho-D-glycerate + ADP (R08572, EC 2.7.1.165). Catalysed by glycerate 2-kinase: LMH63_04950.
(5) 2-Phospho-D-glycerate <=> Phosphoenolpyruvate. 2-Phospho-D-glycerate <=> Phosphoenolpyruvate + H2O (R00658, EC 4.2.1.11). Catalysed by enolase 1/2/3: eno (LMH63_10200).
(6) Phosphoenolpyruvate => Oxaloacetate. Orthophosphate + Oxaloacetate <=> H2O + Phosphoenolpyruvate + CO2 (R00345, EC 4.1.1.31). Catalysed by phosphoenolpyruvate carboxylase: ppc (LMH63_16760).
(7) Oxaloacetate => (S)-Malate. (S)-Malate + NAD+ <=> Oxaloacetate + NADH + H+ (R00342, EC 1.1.1.37). Catalysed by malate dehydrogenase: LMH63_14705.
(8) (S)-Malate => L-Malyl-CoA. Reaction R01256. No gene is listed for this step.
(9) L-Malyl-CoA => Glyoxylate. Reaction R00473. No gene is listed for this step.
(10) Glyoxylate => Glycine. Reaction R00588 (LMH63_17910), as in step 2 of module M00346.

[Further reactions]
Acetate <=> Acetyl phosphate. ATP + Acetate <=> ADP + Acetyl phosphate (R00315, EC 2.7.2.1). Catalysed by acetate kinase: LMH63_05950.
Acetyl phosphate <=> Acetyl-CoA. Acetyl-CoA + Orthophosphate <=> CoA + Acetyl phosphate (R00230, EC 2.3.1.8). Catalysed by phosphate acetyltransferase: LMH63_05610, pta (LMH63_05695).
Acetate <=> Acetyl-CoA. ATP + Acetate + CoA <=> AMP + Diphosphate + Acetyl-CoA (R00235, EC 6.2.1.1). Catalysed by acetyl-CoA synthetase: acs (LMH63_07965).
(2R)-3-Sulfolactate => 3-Sulfopyruvate. (2R)-3-Sulfolactate + NAD+ <=> 3-Sulfopyruvate + NADH + H+ (R07136, EC 1.1.1.37). Catalysed by malate dehydrogenase: LMH63_14705.
Glycerone phosphate <=> D-Fructose 1,6-bisphosphate. D-Fructose 1,6-bisphosphate <=> Glycerone phosphate + D-Glyceraldehyde 3-phosphate (R01068, EC 4.1.2.13). Catalysed by fructose-bisphosphate aldolase, class I: LMH63_11335.
D-arabino-Hex-3-ulose 6-phosphate <=> D-Fructose 6-phosphate (R05339, EC 5.3.1.27). Catalysed by 6-phospho-3-hexuloisomerase: LMH63_14075.
D-Fructose 6-phosphate => D-Fructose 1,6-bisphosphate. ATP + D-Fructose 6-phosphate <=> ADP + D-Fructose 1,6-bisphosphate (R00756, EC 2.7.1.11). Catalysed by ATP-dependent phosphofructokinase / diphosphate-dependent phosphofructokinase: LMH63_02870.
L-Serine => 5,10-Methylenetetrahydromethanopterin. L-Serine + 5,6,7,8-Tetrahydromethanopterin <=> 5,10-Methylenetetrahydromethanopterin + Glycine + H2O (R09099, EC 2.1.2.1). Catalysed by glycine hydroxymethyltransferase: LMH63_14640.
2-Phospho-D-glycerate <=> 3-Phospho-D-glycerate (R01518, EC 5.4.2.11). Catalysed by 2,3-bisphosphoglycerate-dependent phosphoglycerate mutase: gpmA (LMH63_12235).
Formate => CO2. Formate + NAD+ <=> H+ + CO2 + NADH (R00519, EC 1.17.1.9). Catalysed by formate dehydrogenase major subunit: LMH63_00375, fdhF (LMH63_08595), fdhF (LMH63_15345); formate dehydrogenase iron-sulfur subunit: fdh3B (LMH63_00380); formate dehydrogenase subunit gamma: LMH63_00395.
Pyruvate => Phosphoenolpyruvate. ATP + Pyruvate + H2O <=> AMP + Phosphoenolpyruvate + Orthophosphate (R00199, EC 2.7.9.2). Catalysed by pyruvate, water dikinase: ppsA (LMH63_07090).
S-(Hydroxymethyl)glutathione => S-Formylglutathione. S-(Hydroxymethyl)glutathione + NAD+ <=> S-Formylglutathione + NADH + H+ (R06983, EC 1.1.1.284). Catalysed by S-(hydroxymethyl)glutathione dehydrogenase / alcohol dehydrogenase: LMH63_10795.
S-Formylglutathione => Formate. S-Formylglutathione + H2O <=> Formate + Glutathione (R00527, EC 3.1.2.12). Catalysed by S-formylglutathione hydrolase: fghA (LMH63_10800).

[Compounds on the reference map, across all species]
CO2; Pyruvate; Acetyl-CoA; Acetate; Oxaloacetate; Glycine; Glyoxylate; Formate; L-Serine; Formaldehyde; Phosphoenolpyruvate; L-Tyrosine; D-Fructose 6-phosphate; Tetrahydrofolate; Glycerone phosphate; D-Glyceraldehyde 3-phosphate; Methanol; 5,10-Methylenetetrahydrofolate; (S)-Malate; Hydroxypyruvate; Glycerone; 3-Phospho-D-glycerate; D-Ribulose 5-phosphate; Methylamine; Acetyl phosphate; D-Xylulose 5-phosphate; CO; D-Glycerate; 2-Oxoadipate; D-Fructose 1,6-bisphosphate; Tyramine; Dimethylamine; Trimethylamine; Sulfoacetaldehyde; 2-Phospho-D-glycerate; Methanofuran; Coenzyme F420; Formylmethanofuran; O-Phospho-L-serine; S-Formylglutathione; N-Methyl-L-glutamate; Reduced coenzyme F420; Trimethylamine N-oxide; 5,6,7,8-Tetrahydromethanopterin; 5-Formyl-5,6,7,8-tetrahydromethanopterin; Methane; 3-Phosphonooxypyruvate; Coenzyme M; 2-(Methylthio)ethanesulfonate; 5,10-Methenyltetrahydromethanopterin; L-Malyl-CoA; 5,10-Methylenetetrahydromethanopterin; 5-Methyl-5,6,7,8-tetrahydromethanopterin; Coenzyme B; 5-Amino-6-(1-D-ribitylamino)uracil; Coenzyme M 7-mercaptoheptanoylthreonine-phosphate heterodisulfide; 3-Sulfopyruvate; D-arabino-Hex-3-ulose 6-phosphate; (2R)-O-Phospho-3-sulfolactate; (2R)-3-Sulfolactate; S-(Hydroxymethyl)glutathione; (R)-(Homo)2-citrate; 2-Oxopimelate; 2-Oxosuberate; 7-Oxoheptanoic acid; 7-Mercaptoheptanoic acid; 7-Mercaptoheptanoylthreonine; (-)-threo-Iso(homo)2-citrate; (R)-(Homo)3-citrate; (-)-threo-Iso(homo)3-citrate; 5-Methyl-H4SPT; Tetrahydrosarcinapterin; Coenzyme F420-3; Coenzyme F420-1; Coenzyme F420-0; 7,8-Didemethyl-8-hydroxy-5-deazariboflavin; (2S)-Lactyl-2-diphospho-5'-guanosine; (2S)-2-Phospholactate; cis-(Homo)2-aconitate; cis-(Homo)3-aconitate; gamma-Glutamyltyramine; (5-Formylfuran-3-yl)methyl phosphate; [5-(Aminomethyl)furan-3-yl]methyl phosphate; [5-(Aminomethyl)furan-3-yl]methyl diphosphate; (4-{4-[2-(gamma-L-Glutamylamino)ethyl]phenoxymethyl}furan-2-yl)methanamine; 5-Amino-5-(4-hydroxybenzyl)-6-(D-ribitylimino)-5,6-dihydrouracil; Dehydro coenzyme F420-0; Enolpyruvoyl-2-diphospho-5'-guanosine

[Modules complete in this genome]
Serine biosynthesis, glycerate-3P => serine (M00020)

[Related pathways]
Glycolysis / Gluconeogenesis; Pentose phosphate pathway; Glycine, serine and threonine metabolism; Lysine biosynthesis; Glyoxylate and dicarboxylate metabolism; Other carbon fixation pathways; Riboflavin metabolism; Folate biosynthesis; Nitrogen metabolism; Sulfur metabolism
